# Lysine biosynthesis - Methylorubrum extorquens DM4
KEGG pathway mdi00300
Organism: Methylorubrum extorquens DM4 (Prokaryotes > Bacteria > Alphaproteobacteria > Methylorubrum)
Genes are placed on KEGG's reference pathway by orthology. The organism may not use every step.
Class: Metabolism > Amino acid metabolism

[Lysine biosynthesis, succinyl-DAP pathway, aspartate => lysine (module M00016, complete in this genome)]
(1) L-Aspartate => 4-Phospho-L-aspartate. ATP + L-Aspartate <=> ADP + 4-Phospho-L-aspartate (R00480, EC 2.7.2.4). Catalysed by aspartate kinase: ask (METDI1104).
(2) 4-Phospho-L-aspartate => L-Aspartate 4-semialdehyde. L-Aspartate 4-semialdehyde + Orthophosphate + NADP+ <=> 4-Phospho-L-aspartate + NADPH + H+ (R02291, EC 1.2.1.11). Catalysed by aspartate-semialdehyde dehydrogenase: asdB (METDI3465).
(3) L-Aspartate 4-semialdehyde => (2S,4S)-4-Hydroxy-2,3,4,5-tetrahydrodipicolinate. L-Aspartate 4-semialdehyde + Pyruvate <=> (2S,4S)-4-Hydroxy-2,3,4,5-tetrahydrodipicolinate + H2O (R10147, EC 4.3.3.7). Catalysed by 4-hydroxy-tetrahydrodipicolinate synthase: METDI0677, dapA (METDI3978).
(4) (2S,4S)-4-Hydroxy-2,3,4,5-tetrahydrodipicolinate => 2,3,4,5-Tetrahydrodipicolinate. 2,3,4,5-Tetrahydrodipicolinate + NAD+ + H2O <=> (2S,4S)-4-Hydroxy-2,3,4,5-tetrahydrodipicolinate + NADH + H+ (R04198, EC 1.17.1.8). Catalysed by 4-hydroxy-tetrahydrodipicolinate reductase: dapB (METDI3235). Alternatively: 2,3,4,5-Tetrahydrodipicolinate + NADP+ + H2O <=> (2S,4S)-4-Hydroxy-2,3,4,5-tetrahydrodipicolinate + NADPH + H+ (R04199, EC 1.17.1.8). Catalysed by 4-hydroxy-tetrahydrodipicolinate reductase: dapB.
(5) 2,3,4,5-Tetrahydrodipicolinate => N-Succinyl-2-L-amino-6-oxoheptanedioate. Succinyl-CoA + 2,3,4,5-Tetrahydrodipicolinate + H2O <=> CoA + N-Succinyl-2-L-amino-6-oxoheptanedioate (R04365, EC 2.3.1.117). Catalysed by 2,3,4,5-tetrahydropyridine-2,6-dicarboxylate N-succinyltransferase: dapD (METDI2239).
(6) N-Succinyl-2-L-amino-6-oxoheptanedioate <=> N-Succinyl-LL-2,6-diaminoheptanedioate. N-Succinyl-LL-2,6-diaminoheptanedioate + 2-Oxoglutarate <=> N-Succinyl-2-L-amino-6-oxoheptanedioate + L-Glutamate (R04475, EC 2.6.1.17). Catalysed by acetylornithine/N-succinyldiaminopimelate aminotransferase: argD (METDI5069); N-succinyldiaminopimelate aminotransferase: METDI3245.
(7) N-Succinyl-LL-2,6-diaminoheptanedioate => LL-2,6-Diaminoheptanedioate. N-Succinyl-LL-2,6-diaminoheptanedioate + H2O <=> Succinate + LL-2,6-Diaminoheptanedioate (R02734, EC 3.5.1.18). Catalysed by succinyl-diaminopimelate desuccinylase: dapE (METDI2301).
(8) LL-2,6-Diaminoheptanedioate <=> meso-2,6-Diaminoheptanedioate (R02735, EC 5.1.1.7). Catalysed by diaminopimelate epimerase: dapF (METDI3479).
(9) meso-2,6-Diaminoheptanedioate => L-Lysine. meso-2,6-Diaminoheptanedioate <=> L-Lysine + CO2 (R00451, EC 4.1.1.20). Catalysed by diaminopimelate decarboxylase: lysA (METDI2469), METDI4229.

[Further reactions]
  meso-2,6-Diaminoheptanedioate => UDP-N-acetylmuramoyl-L-alanyl-gamma-D-glutamyl-meso-2,6-diaminopimelate. ATP + UDP-N-acetylmuramoyl-L-alanyl-D-glutamate + meso-2,6-Diaminoheptanedioate <=> ADP + Orthophosphate + UDP-N-acetylmuramoyl-L-alanyl-gamma-D-glutamyl-meso-2,6-diaminopimelate (R02788, EC 6.3.2.13). Catalysed by UDP-N-acetylmuramoyl-L-alanyl-D-glutamate--2,6-diaminopimelate ligase: murE (METDI5688).
  UDP-N-acetylmuramoyl-L-alanyl-gamma-D-glutamyl-meso-2,6-diaminopimelate => UDP-N-acetylmuramoyl-L-alanyl-D-glutamyl-6-carboxy-L-lysyl-D-alanyl-D-alanine. ATP + UDP-N-acetylmuramoyl-L-alanyl-gamma-D-glutamyl-meso-2,6-diaminopimelate + D-Alanyl-D-alanine <=> ADP + Orthophosphate + UDP-N-acetylmuramoyl-L-alanyl-D-glutamyl-6-carboxy-L-lysyl-D-alanyl-D-alanine (R04617, EC 6.3.2.10). Catalysed by UDP-N-acetylmuramoyl-tripeptide--D-alanyl-D-alanine ligase: murF (METDI5687).
  L-Homoserine <=> L-Aspartate 4-semialdehyde. L-Homoserine + NAD+ <=> L-Aspartate 4-semialdehyde + NADH + H+ (R01773, EC 1.1.1.3). Catalysed by homoserine dehydrogenase: hom (METDI2730).
  L-Homoserine <=> L-Aspartate 4-semialdehyde. L-Homoserine + NADP+ <=> L-Aspartate 4-semialdehyde + NADPH + H+ (R01775, EC 1.1.1.3). Catalysed by homoserine dehydrogenase: hom.

[Modules complete in this genome]
  Lysine biosynthesis, succinyl-DAP pathway, aspartate => lysine (M00016)
